Pyridoxal 5'-phosphate salvage in Saccharicrinis carchari

Class: Cofactor metabolism. Proteins placed by automatic annotation (unreviewed entries).

Sub-pathway: pyridoxal 5'-phosphate from pyridoxine 5'-phosphate
Step 1 of 1: pyridoxal 5'-phosphate synthase (EC 1.4.3.5). Genes: pdxH (SAMN06265379_1097, A0A521EFS4)
  pyridoxine 5'-phosphate + O2 = pyridoxal 5'-phosphate + H2O2 [RHEA:15149]
  pyridoxamine 5'-phosphate + O2 + H2O = pyridoxal 5'-phosphate + H2O2 + NH4(+) [RHEA:15817]
